# Carbohydrate metabolism > plastidial glycolysis > triosephosphate isomerase

Organism: Cucumis sativus
Source: MapMan bin assignment (MapMan store resource 536)

Genes assigned to this bin (1):
- csav3_2g015690

Identifier: 3.12.3
Parent bin: Carbohydrate metabolism > plastidial glycolysis
